Gluconeogenesis in Deinococcus koreensis

Class: Carbohydrate biosynthesis. Proteins placed by automatic annotation (unreviewed entries).

Member: glucose-6-phosphate isomerase (EC 5.3.1.9). Genes: pgi (CVO96_13760, A0A2K3V0H6)
  alpha-D-glucose 6-phosphate = beta-D-fructose 6-phosphate [RHEA:11816]
Member: triose-phosphate isomerase (EC 5.3.1.1). Genes: tpiA (CVO96_00125, A0A2K3UTY2)
  D-glyceraldehyde 3-phosphate = dihydroxyacetone phosphate [RHEA:18585]
Member: phosphoenolpyruvate carboxykinase (ATP) (EC 4.1.1.49). Genes: pckA (CVO96_15765, A0A2K3V1G7)
  oxaloacetate + ATP = phosphoenolpyruvate + ADP + CO2 [RHEA:18617]
